# Lysine biosynthesis - Limosilactobacillus oris
KEGG pathway lor00300
Organism: Limosilactobacillus oris (Prokaryotes > Bacteria > Bacilli > Limosilactobacillus)
Genes are placed on KEGG's reference pathway by orthology. The organism may not use every step.
Class: Metabolism > Amino acid metabolism

Lysine biosynthesis, acetyl-DAP pathway, aspartate => lysine (module M00525, complete in this genome):
1) L-Aspartate => 4-Phospho-L-aspartate. ATP + L-Aspartate <=> ADP + 4-Phospho-L-aspartate (R00480, EC 2.7.2.4). Catalysed by aspartate kinase: AYI71_03405, AYI71_14625.
2) 4-Phospho-L-aspartate => L-Aspartate 4-semialdehyde. L-Aspartate 4-semialdehyde + Orthophosphate + NADP+ <=> 4-Phospho-L-aspartate + NADPH + H+ (R02291, EC 1.2.1.11). Catalysed by aspartate-semialdehyde dehydrogenase: AYI71_14590, AYI71_15390.
3) L-Aspartate 4-semialdehyde => (2S,4S)-4-Hydroxy-2,3,4,5-tetrahydrodipicolinate. L-Aspartate 4-semialdehyde + Pyruvate <=> (2S,4S)-4-Hydroxy-2,3,4,5-tetrahydrodipicolinate + H2O (R10147, EC 4.3.3.7). Catalysed by 4-hydroxy-tetrahydrodipicolinate synthase: AYI71_03385, AYI71_14605.
4) (2S,4S)-4-Hydroxy-2,3,4,5-tetrahydrodipicolinate => 2,3,4,5-Tetrahydrodipicolinate. 2,3,4,5-Tetrahydrodipicolinate + NAD+ + H2O <=> (2S,4S)-4-Hydroxy-2,3,4,5-tetrahydrodipicolinate + NADH + H+ (R04198, EC 1.17.1.8). Catalysed by 4-hydroxy-tetrahydrodipicolinate reductase: AYI71_03380, AYI71_14600. Alternatively: 2,3,4,5-Tetrahydrodipicolinate + NADP+ + H2O <=> (2S,4S)-4-Hydroxy-2,3,4,5-tetrahydrodipicolinate + NADPH + H+ (R04199, EC 1.17.1.8). Catalysed by 4-hydroxy-tetrahydrodipicolinate reductase: AYI71_03380, AYI71_14600.
5) 2,3,4,5-Tetrahydrodipicolinate => N-Acetyl-L-2-amino-6-oxopimelate. 2,3,4,5-Tetrahydrodipicolinate + Acetyl-CoA + H2O <=> N-Acetyl-L-2-amino-6-oxopimelate + CoA (R04364, EC 2.3.1.89). Catalysed by tetrahydrodipicolinate N-acetyltransferase: AYI71_03395, AYI71_14615.
6) N-Acetyl-L-2-amino-6-oxopimelate => N6-Acetyl-LL-2,6-diaminoheptanedioate. N6-Acetyl-LL-2,6-diaminoheptanedioate + 2-Oxoglutarate <=> N-Acetyl-L-2-amino-6-oxopimelate + L-Glutamate (R04467, EC 2.6.1.-). Catalysed by aminotransferase: AYI71_01320, AYI71_03375, AYI71_04270, AYI71_08690, AYI71_09105, AYI71_09265, AYI71_14595.
7) N6-Acetyl-LL-2,6-diaminoheptanedioate <=> LL-2,6-Diaminoheptanedioate. N6-Acetyl-LL-2,6-diaminoheptanedioate + H2O <=> Acetate + LL-2,6-Diaminoheptanedioate (R02733, EC 3.5.1.47). Catalysed by N-acetyldiaminopimelate deacetylase: AYI71_03390, AYI71_14610.
8) LL-2,6-Diaminoheptanedioate <=> meso-2,6-Diaminoheptanedioate (R02735, EC 5.1.1.7). Catalysed by diaminopimelate epimerase: AYI71_03410, AYI71_14630.
9) meso-2,6-Diaminoheptanedioate => L-Lysine. meso-2,6-Diaminoheptanedioate <=> L-Lysine + CO2 (R00451, EC 4.1.1.20). Catalysed by diaminopimelate decarboxylase: AYI71_03400, AYI71_14620.

Lysine biosynthesis, succinyl-DAP pathway, aspartate => lysine (module M00016, partly present):
1) L-Aspartate => 4-Phospho-L-aspartate. Reaction R00480 (AYI71_03405, AYI71_14625), as in step 1 of module M00525.
2) 4-Phospho-L-aspartate => L-Aspartate 4-semialdehyde. Reaction R02291 (AYI71_14590, AYI71_15390), as in step 2 of module M00525.
3) L-Aspartate 4-semialdehyde => (2S,4S)-4-Hydroxy-2,3,4,5-tetrahydrodipicolinate. Reaction R10147 (AYI71_03385, AYI71_14605), as in step 3 of module M00525.
4) (2S,4S)-4-Hydroxy-2,3,4,5-tetrahydrodipicolinate => 2,3,4,5-Tetrahydrodipicolinate. Reaction R04198 (AYI71_03380, AYI71_14600), as in step 4 of module M00525. Alternatively: Reaction R04199 (AYI71_03380, AYI71_14600), as in step 4 of module M00525.
5) 2,3,4,5-Tetrahydrodipicolinate => N-Succinyl-2-L-amino-6-oxoheptanedioate. Reaction R04365. No gene is listed for this step.
6) N-Succinyl-2-L-amino-6-oxoheptanedioate <=> N-Succinyl-LL-2,6-diaminoheptanedioate. N-Succinyl-LL-2,6-diaminoheptanedioate + 2-Oxoglutarate <=> N-Succinyl-2-L-amino-6-oxoheptanedioate + L-Glutamate (R04475, EC 2.6.1.17). Catalysed by acetylornithine/N-succinyldiaminopimelate aminotransferase: argD (AYI71_05335).
7) N-Succinyl-LL-2,6-diaminoheptanedioate => LL-2,6-Diaminoheptanedioate. N-Succinyl-LL-2,6-diaminoheptanedioate + H2O <=> Succinate + LL-2,6-Diaminoheptanedioate (R02734, EC 3.5.1.18). Catalysed by succinyl-diaminopimelate desuccinylase: AYI71_00740, AYI71_00830, AYI71_03105, AYI71_09145, AYI71_13055, AYI71_13840.
8) LL-2,6-Diaminoheptanedioate <=> meso-2,6-Diaminoheptanedioate. Reaction R02735 (AYI71_03410, AYI71_14630), as in step 8 of module M00525.
9) meso-2,6-Diaminoheptanedioate => L-Lysine. Reaction R00451 (AYI71_03400, AYI71_14620), as in step 9 of module M00525.

Further reactions:
2-Oxoadipate <=> L-2-Aminoadipate. L-2-Aminoadipate + 2-Oxoglutarate <=> 2-Oxoadipate + L-Glutamate (R01939, EC 2.6.1.39). Catalysed by 2-aminoadipate transaminase: AYI71_13885.
meso-2,6-Diaminoheptanedioate => UDP-N-acetylmuramoyl-L-alanyl-gamma-D-glutamyl-meso-2,6-diaminopimelate. ATP + UDP-N-acetylmuramoyl-L-alanyl-D-glutamate + meso-2,6-Diaminoheptanedioate <=> ADP + Orthophosphate + UDP-N-acetylmuramoyl-L-alanyl-gamma-D-glutamyl-meso-2,6-diaminopimelate (R02788, EC 6.3.2.13). Catalysed by UDP-N-acetylmuramoyl-L-alanyl-D-glutamate--2,6-diaminopimelate ligase: AYI71_04810, AYI71_09510.
UDP-N-acetylmuramoyl-L-alanyl-gamma-D-glutamyl-meso-2,6-diaminopimelate => UDP-N-acetylmuramoyl-L-alanyl-D-glutamyl-6-carboxy-L-lysyl-D-alanyl-D-alanine. ATP + UDP-N-acetylmuramoyl-L-alanyl-gamma-D-glutamyl-meso-2,6-diaminopimelate + D-Alanyl-D-alanine <=> ADP + Orthophosphate + UDP-N-acetylmuramoyl-L-alanyl-D-glutamyl-6-carboxy-L-lysyl-D-alanyl-D-alanine (R04617, EC 6.3.2.10). Catalysed by UDP-N-acetylmuramoyl-tripeptide--D-alanyl-D-alanine ligase: AYI71_08255, AYI71_15750.
L-Homoserine <=> L-Aspartate 4-semialdehyde. L-Homoserine + NAD+ <=> L-Aspartate 4-semialdehyde + NADH + H+ (R01773, EC 1.1.1.3). Catalysed by homoserine dehydrogenase: AYI71_13195, AYI71_14740.
L-Homoserine <=> L-Aspartate 4-semialdehyde. L-Homoserine + NADP+ <=> L-Aspartate 4-semialdehyde + NADPH + H+ (R01775, EC 1.1.1.3). Catalysed by homoserine dehydrogenase: AYI71_13195, AYI71_14740.

Modules complete in this genome:
Lysine biosynthesis, acetyl-DAP pathway, aspartate => lysine (M00525)
